Oxidative phosphorylation in Saccharomonospora azurea NA-128

Class: Energy metabolism. Proteins placed by automatic annotation (unreviewed entries).

Member: cytochrome-c oxidase (EC 7.1.1.9). Genes: SacazDRAFT_01683 (H8GAS1), SacazDRAFT_03155 (H8GFH3)
  4 Fe(II)-[cytochrome c] + O2 + 8 H(+)(in) = 4 Fe(III)-[cytochrome c] + 2 H2O + 4 H(+)(out) [RHEA:11436]
